Pathway: Ribosome - Beta proteobacterium CB
KEGG pathway bprc03010
Organism: Beta proteobacterium CB (Prokaryotes > Bacteria > Betaproteobacteria > unclassified Betaproteobacteria)
Genes are placed on KEGG's reference pathway by orthology. The organism may not use every step.
Only part of this genome's gene assignments is listed here.
Class: Genetic Information Processing > Translation

[Genes]
- D521_r1: 16S ribosomal RNA [K01977]
- D521_r2: 23S ribosomal RNA [K01980]
- D521_r3: 5S ribosomal RNA [K01985]
- rplA (D521_0041): large subunit ribosomal protein L1 [K02863]
- rplJ (D521_0042): large subunit ribosomal protein L10 [K02864]
- rplK (D521_0040): large subunit ribosomal protein L11 [K02867]
- rplM (D521_1881): large subunit ribosomal protein L13 [K02871]
- rplN (D521_0062): large subunit ribosomal protein L14 [K02874]
- rplO (D521_0071): large subunit ribosomal protein L15 [K02876]
- rplP (D521_0059): large subunit ribosomal protein L16 [K02878]
- rplQ (D521_0079): large subunit ribosomal protein L17 [K02879]
- rplR (D521_0068): large subunit ribosomal protein L18 [K02881]
- rplS (D521_1455): large subunit ribosomal protein L19 [K02884]
- rplB (D521_0055): large subunit ribosomal protein L2 [K02886]
- rplT (D521_0838): large subunit ribosomal protein L20 [K02887]
- rplU (D521_0196): large subunit ribosomal protein L21 [K02888]
- rplV (D521_0057): large subunit ribosomal protein L22 [K02890]
- rplW (D521_0054): large subunit ribosomal protein L23 [K02892]
- rplX (D521_0063): large subunit ribosomal protein L24 [K02895]
- D521_1918: large subunit ribosomal protein L25 [K02897]
- rpmA (D521_0197): large subunit ribosomal protein L27 [K02899]
- rpmB (D521_1719): large subunit ribosomal protein L28 [K02902]
- D521_0060: large subunit ribosomal protein L29 [K02904]
- rplC (D521_0052): large subunit ribosomal protein L3 [K02906]
- rpmD (D521_0070): large subunit ribosomal protein L30 [K02907]
- rpmE2 (D521_1112): large subunit ribosomal protein L31 [K02909]
- rpmF (D521_1431): large subunit ribosomal protein L32 [K02911]
- rpmG (D521_1720): large subunit ribosomal protein L33 [K02913]
- rpmH (D521_2119): large subunit ribosomal protein L34 [K02914]
- rpmI (D521_0837): large subunit ribosomal protein L35 [K02916]
- D521_0074: large subunit ribosomal protein L36 [K02919]
- rplD (D521_0053): large subunit ribosomal protein L4 [K02926]
- D521_0064: large subunit ribosomal protein L5 [K02931]
- rplF (D521_0067): large subunit ribosomal protein L6 [K02933]
- rplL (D521_0043): large subunit ribosomal protein L7/L12 [K02935]
- rplI (D521_1399): large subunit ribosomal protein L9 [K02939]
- rpsA (D521_1477): small subunit ribosomal protein S1 [K02945]
- rpsJ (D521_0051): small subunit ribosomal protein S10 [K02946]
- D521_0076: small subunit ribosomal protein S11 [K02948]
- D521_0047: small subunit ribosomal protein S12 [K02950]
- rpsM (D521_0075): small subunit ribosomal protein S13 [K02952]
- rpsN (D521_0065): small subunit ribosomal protein S14 [K02954]
- rpsO (D521_0740): small subunit ribosomal protein S15 [K02956]
- rpsP (D521_1458): small subunit ribosomal protein S16 [K02959]
- rpsQ (D521_0061): small subunit ribosomal protein S17 [K02961]
- rpsR (D521_1400): small subunit ribosomal protein S18 [K02963]
- rpsS (D521_0056): small subunit ribosomal protein S19 [K02965]
- rpsB (D521_1261): small subunit ribosomal protein S2 [K02967]
- rpsT (D521_1738): small subunit ribosomal protein S20 [K02968]
- rpsU (D521_1690): small subunit ribosomal protein S21 [K02970]
- D521_0058: small subunit ribosomal protein S3 [K02982]
- D521_0077: small subunit ribosomal protein S4 [K02986]
- rpsE (D521_0069): small subunit ribosomal protein S5 [K02988]
- rpsF (D521_1402): small subunit ribosomal protein S6 [K02990]
- D521_0048: small subunit ribosomal protein S7 [K02992]
- rpsH (D521_0066): small subunit ribosomal protein S8 [K02994]
- D521_1879: small subunit ribosomal protein S9 [K02996]
